Cell division > DNA replication > elongation > DNA polymerase delta complex > component POLD1
Zea mays, MapMan bin assignment (MapMan store resource 537)

Identifier: 13.1.3.2.1
Parent bin: Cell division > DNA replication > elongation > DNA polymerase delta complex

Genes assigned to this bin (1):
- LOC103654581 (DNA polymerase delta catalytic subunit)
